Organism: Cairina moschata. Proteins placed by automatic annotation (unreviewed entries).

Other members. Genes: ENSCMMG00000013401.1 (A0A8C3CJ11), ENSCMMG00000016219.1 (A0A8C3CYG4)

Pathway: malonyl-CoA biosynthesis (lipid metabolism) in Cairina moschata.
